Photosystem I in Lignipirellula cremea Pla85 3 4

Genome GCF_007751035.1 (Planctomycetota); 1 of 17 orthologous groups present.

- Ycf37, Photosystem I assembly protein Ycf37, contains TPR repeats (COG5714): Pla8534_RS34610 (WP_145058830.1, 390 aa)
Not found in this genome: PsaA (COG5701), PsaB (COG5702), PsaC (COG5703), PsaD (COG5704), PsaE (COG5705), PsaF (COG5706), PsaI (COG5707), PsaJ (COG5708), PsaK (COG5709), PsaL (COG5710), PsaM (COG5711), Ycf4 (COG5712), Ycf3 (COG5713), Ycf33 (COG5715), LHCA5 (COG5743), PsaX (COG5745)
